EMBL GEMs Azohydromonas australica DSM 1124: Carbohydrates and related molecules
Organism: Azohydromonas australica DSM 1124
12 reactions and 7 genes.
The model file names no subsystems; reactions are grouped by the subsystem or pathway that their identifiers have in BiGG, VMH, KEGG or MetaCyc, so a group may be only a fragment of its pathway.

1. Aldehyde dehydrogenase  propanal  NAD (ALDD3)
   H2O + NAD+ + Propanal -> 2 H+ + NADH + Propionate (n-C3:0)  (cytosol)
   Genes: WP_028999950.1

2. Aldehyde dehydrogenase  aminoacetaldehyde  NAD (ALDD31_1)
   H2O + NAD+ + Aminoacetaldehyde -> Glycine + H+ + NADH  (cytosol)
   Genes: WP_028999950.1

3. Aldehyde dehydrogenase  hexanal  NAD (ALDD6), EC 1.2.1.3, 1.2.1.36, 1.2.1.48
   H2O + NAD+ + Hexanal -> 2 H+ + Hexanoate (n-C6:0) + NADH  (cytosol)
   Genes: WP_028999950.1

4. Arabinose reductase (ARABRr), EC 1.1.1.2, 1.1.1.21
   L-Arabinose + H+ + NADPH <-> NADP+ + L Arabinitol  (cytosol)
   Genes: WP_029000905.1

5. FORAMD, EC 3.5.1.49
   H2O + Formamide -> Formate + Ammonium  (cytosol)
   Genes: WP_029002193.1

6. Galactarate dehydratase (GALCTD_1), EC 4.2.1.42
   D Galactarate -> H2O + 5 Dehydro 4 deoxy D glucarate  (cytosol)
   Genes: WP_028996259.1

7. 5 dehydro 4 deoxyglucarate aldolase (GLCRAL_1), EC 4.1.2.20
   5 Dehydro 4 deoxy D glucarate -> Pyruvate + 2 Hydroxy 3 oxopropanoate  (cytosol)

8. 2 hydroxy 3 oxopropionate reductase  NAD (HOXPRx), EC 1.1.1, 1.1.1.60
   (R)-Glycerate + NAD+ <-> H+ + NADH + 2 Hydroxy 3 oxopropanoate  (cytosol)
   Genes: WP_029001549.1

9. Glucarate dehydratase (GLCRD_1), EC 4.2.1.40
   D-Glucarate -> H2O + 5 Dehydro 4 deoxy D glucarate  (cytosol)
   Genes: WP_028997421.1

10. Glyoxalate carboligase (GLXCBL), EC 4.1.1.47
   2 Glyoxylate + H+ -> CO2 + 2 Hydroxy 3 oxopropanoate  (cytosol)
   Genes: WP_028996621.1

11. Inositol catabolic reactions  lumped (INSCR)
   ATP + 2-Inosose -> ADP + Dihydroxyacetone phosphate + 2 H+ + Malonate semialdehyde  (cytosol)

12. Methyl cis aconitase (MCA)
   2-Methylcitrate <-> Methylisocitrate  (cytosol)

Genes: WP_028999950.1, WP_029000905.1, WP_029002193.1, WP_028996259.1, WP_028997421.1, WP_028996621.1, WP_029001549.1